Gut microbiome atlas model msp_1087: Thiamine metabolism
Organism: unclassified Mailhella (metagenomic species pangenome msp_1087)
8 reactions.
The model file names no subsystems; reactions are grouped by the subsystem or pathway that their identifiers have in BiGG, VMH, KEGG or MetaCyc, so a group may be only a fragment of its pathway.

1. ATP:4-amino-5-hydroxymethyl-2-methylpyrimidine 5-phosphotransferase, EC 2.7.1.49
   ATP + Toxopyrimidine → ADP + 4-Amino-5-phosphomethyl-2-methylpyrimidine  (cytosol)

2. ATP:4-amino-2-methyl-5-phosphomethylpyrimidine phosphotransferase, EC 2.7.4.7
   ATP + 4-Amino-5-phosphomethyl-2-methylpyrimidine ⇌ ADP + 4-Amino-2-methyl-5-diphosphomethylpyrimidine  (cytosol)

3. 2-Methyl-4-amino-5-hydroxymethylpyrimidine-diphosphate:4-methyl-5-, EC 2.5.1.3
   H+ + 4-Methyl-5--2-phosphoethyl-thiazole + 4-Amino-2-methyl-5-diphosphomethylpyrimidine ⇌ PPi + Thiamine phosphate  (cytosol)

4. ATP:thiamin-phosphate phosphotransferase, EC 2.7.4.16
   ATP + Thiamine phosphate ⇌ ADP + TPP  (cytosol)

5. thiamin phosphatase, extracellular, EC 3.1.3.-, 3.1.3.2
   H2O + Thiamine phosphate → Phosphate + H+ + Thiamin  (cytosol)

6. ATP:4-methyl-5-(2-hydroxyethyl)-thiazole 2-phosphotransferase, EC 2.7.1.50
   ATP + 4-Methyl-5--2-hydroxyethyl-thiazole → ADP + 4-Methyl-5--2-phosphoethyl-thiazole  (cytosol)

7. 1-Deoxy-D-xylulose-5-phosphate pyruvate-lyase (carboxylating), EC 2.2.1.7
   Pyruvate + H+ + Glyceraldehyde3-phosphate → CO2 + 1-deoxy-D-xylulose5-phosphate  (cytosol)

8. L-cysteine:[ThiI] sulfurtransferase, EC 2.8.1.7
   L-Cysteine + C15811 ⇌ L-Alanine + C15812  (cytosol)